A KEGG organism pathway
Organism: Acinonyx jubatus (cheetah) (Eukaryotes > Animals > Mammals > Carnivora)
Genes are placed on KEGG's reference pathway by orthology. The organism may not use every step.

Interactions and regulation (reference wiring, genes placed by orthology):
  Key: -> activation, -| inhibition, => induced expression, =| repressed expression, --- binding, -+- dissociation, ..> indirect effect, -/- lost interaction, ... state change.
  TNF -> TNFRSF1A
  TNFRSF1A -> NFKB1/RELA (indirect effect)
  NFKB1/RELA => IL6
  IL6 -> IL6R
  IL6R => SOCS3 (indirect effect)
  SOCS3 -| IRS1/IRS2
  IRS1/IRS2 -> PIK3CA group (PIK3CA, PIK3CB, PIK3CD, PIK3R2, PIK3R3, PIK3R1)
  PIK3CA group -> AKT3/AKT2/AKT1 (indirect effect)
  AKT3/AKT2/AKT1 -| GSK3A/GSK3B (phosphorylation)
  INS -> INSR
  INSR -> IRS1/IRS2
  LEP -> LEPR
  LEPR -> PRKAA1 group (PRKAA1, PRKAA2, PRKAB1, PRKAB2, PRKAG1, PRKAG2, PRKAG3) (indirect effect)
  D-Glucose -> MLXIP/MLXIPL
  MLXIP/MLXIPL => PKLR
  NR1H3 --- RXRA
  the complex of NR1H3 + RXRA => SREBF1
  ADIPOQ -> ADIPOR2/ADIPOR1
  ADIPOQ -> PPARA (indirect effect)
  ADIPOR2/ADIPOR1 -> PRKAA1 group (indirect effect)
  PPARA --- RXRA
  Fatty acid -> PPARA; CDC42/106972835 [CDC42]; RAC1; TNF; ERN1; EIF2AK3 (indirect effect)
  Fatty acid -> FASLG
  TNF -> MAPK9/MAPK10/MAPK8 (indirect effect)
  MAPK9/MAPK10/MAPK8 -> ITCH/106968583 [ITCH] (phosphorylation)
  ITCH/106968583 [ITCH] -> CASP8 (indirect effect)
  CASP8 -> BID
  BID -> 106973875 [CYC] group (106973875 [CYC], 106982840 [CYC], 106986613 [CYC], 128316364 [CYC]) (indirect effect)
  106973875 [CYC] group -> CASP3; CASP7 (indirect effect)
  RAC1 -> MAP3K11
  MAP3K11 -> MAPK9/MAPK10/MAPK8 (indirect effect)
  MAPK9/MAPK10/MAPK8 -> FOS/JUN
  CDC42/106972835 [CDC42] -> MAP3K11
  EIF2AK3 phosphorylates EIF2S1
  EIF2S1 -> ATF4
  ATF4 -> DDIT3
  DDIT3 -> BCL2L11
  BCL2L11 -> BAX
  ERN1 -> TRAF2; XBP1
  XBP1 => CEBPA
  TRAF2 -> MAP3K5; IKBKB
  MAP3K5 -> MAPK9/MAPK10/MAPK8
  IKBKB -> NFKB1/RELA
  NFKB1/RELA => IL1A/IL1B; TNF
  FASLG -> FAS
  FAS -> CASP8 (indirect effect)

Genes:
  SDHA (106988566): succinate dehydrogenase [ubiquinone] flavoprotein subunit, mitochondrial isoform X1 [K00234; EC 1.3.5.1]
  SDHB (106975612): succinate dehydrogenase [ubiquinone] iron-sulfur subunit, mitochondrial isoform X1 [K00235; EC 1.3.5.1]
  SDHC (106978541): succinate dehydrogenase (ubiquinone) cytochrome b560 subunit [K00236]
  SDHD (106984276): succinate dehydrogenase (ubiquinone) membrane anchor subunit [K00237]
  106975763: cytochrome b-c1 complex subunit Rieske, mitochondrial [K00411; EC 7.1.1.8]
  CYTB (2654014): ubiquinol-cytochrome c reductase cytochrome b subunit [K00412]
  106965683: ubiquinol-cytochrome c reductase cytochrome c1 subunit [K00413]
  106979218: cytochrome b-c1 complex subunit 1, mitochondrial isoform X1 [K00414]
  106970509: cytochrome b-c1 complex subunit 2, mitochondrial [K00415]
  106973356: ubiquinol-cytochrome c reductase subunit 6 [K00416]
  106983863: ubiquinol-cytochrome c reductase subunit 7 [K00417]
  106970708: ubiquinol-cytochrome c reductase subunit 8 [K00418]
  106985465: ubiquinol-cytochrome c reductase subunit 9 [K00419]
  106983706: ubiquinol-cytochrome c reductase subunit 10 [K00420]
  PIK3CA (106973880): phosphatidylinositol 4,5-bisphosphate 3-kinase catalytic subunit alpha isoform [K00922; EC 2.7.1.153]
  PIK3CB (106984265): phosphatidylinositol 4,5-bisphosphate 3-kinase catalytic subunit beta isoform isoform X1 [K00922; EC 2.7.1.153]
  PIK3CD (106984896): phosphatidylinositol 4,5-bisphosphate 3-kinase catalytic subunit delta isoform isoform X1 [K00922; EC 2.7.1.153]
  BAX (106988699): apoptosis regulator BAX [K02159]
  CASP3 (106979326): caspase-3 isoform X3 [K02187; EC 3.4.22.56]
  COX1 (2654020): cytochrome c oxidase subunit I [K02256; EC 7.1.1.9]
  COX2 (2654015): cytochrome c oxidase subunit 2 [K02261]
  COX3 (2654021): cytochrome c oxidase subunit 3 [K02262]
  106986011: cytochrome c oxidase subunit 4 isoform 2, mitochondrial isoform X2 [K02263]
  106971690: cytochrome c oxidase subunit 6A1, mitochondrial [K02266]
  106976368: cytochrome c oxidase subunit 6A1, mitochondrial-like [K02266]
  106979089: cytochrome c oxidase subunit 6A2, mitochondrial [K02266]
  113593345: cytochrome c oxidase subunit 6B2 isoform X1 [K02267]
  106980041: cytochrome c oxidase subunit 6c [K02268]
  106980214: cytochrome c oxidase subunit 7A2, mitochondrial [K02270]
  106978596: cytochrome c oxidase subunit 7c [K02272]
  106981758: cytochrome c oxidase subunit 8 [K02273]
  NFKB1 (106984704): nuclear factor NF-kappa-B p105 subunit [K02580]
  PIK3R2 (106969150): phosphatidylinositol 3-kinase regulatory subunit beta [K02649]
  PIK3R3 (106973297): LOW QUALITY PROTEIN: phosphatidylinositol 3-kinase regulatory subunit gamma [K02649]
  PIK3R1 (106976917): phosphatidylinositol 3-kinase regulatory subunit alpha isoform X2 [K02649]
  GSK3B (106968274): glycogen synthase kinase-3 beta isoform X2 [K03083; EC 2.7.11.26]
  TNF (106983958): tumor necrosis factor superfamily, member 2 [K03156]
  TNFRSF1A (106965450): tumor necrosis factor receptor superfamily member 1A [K03158]
  TRAF2 (106989490): TNF receptor-associated factor 2 isoform X1 [K03173; EC 2.3.2.27]
  EIF2S1 (106971552): eukaryotic translation initiation factor 2 subunit 1 [K03237]
  NDUFS1 (106976705): NADH-ubiquinone oxidoreductase 75 kDa subunit, mitochondrial [K03934; EC 7.1.1.2]
  NDUFS2 (106978535): NADH dehydrogenase [ubiquinone] iron-sulfur protein 2, mitochondrial [K03935; EC 7.1.1.2]
  NDUFS3 (106978014): NADH dehydrogenase [ubiquinone] iron-sulfur protein 3, mitochondrial [K03936; EC 7.1.1.2]
  NDUFS4 (106987822): NADH dehydrogenase (ubiquinone) Fe-S protein 4 [K03937]
  NDUFS5 (106973277): NADH dehydrogenase (ubiquinone) Fe-S protein 5 [K03938]
  NDUFS6 (106985116): NADH dehydrogenase (ubiquinone) Fe-S protein 6 [K03939]
  NDUFS7 (106983725): NADH dehydrogenase [ubiquinone] iron-sulfur protein 7, mitochondrial [K03940; EC 7.1.1.2]
  NDUFS8 (106971093): NADH dehydrogenase [ubiquinone] iron-sulfur protein 8, mitochondrial isoform X1 [K03941; EC 7.1.1.2]
  NDUFV1 (106971097): NADH dehydrogenase [ubiquinone] flavoprotein 1, mitochondrial [K03942; EC 7.1.1.2]
  NDUFV2 (106965538): NADH dehydrogenase [ubiquinone] flavoprotein 2, mitochondrial [K03943; EC 7.1.1.2]
  NDUFV3 (106985643): NADH dehydrogenase (ubiquinone) flavoprotein 3 [K03944]
  NDUFA2 (106967613): NADH dehydrogenase (ubiquinone) 1 alpha subcomplex subunit 2 [K03946]
  NDUFA3 (106980905): NADH dehydrogenase (ubiquinone) 1 alpha subcomplex subunit 3 [K03947]
  NDUFA5 (106970647): NADH dehydrogenase (ubiquinone) 1 alpha subcomplex subunit 5 [K03949]
  NDUFA6 (106979939): NADH dehydrogenase (ubiquinone) 1 alpha subcomplex subunit 6 [K03950]
  NDUFA7 (106970812): NADH dehydrogenase (ubiquinone) 1 alpha subcomplex subunit 7 [K03951]
  NDUFA8 (106986639): NADH dehydrogenase (ubiquinone) 1 alpha subcomplex subunit 8 [K03952]
  NDUFA9 (106965376): NADH dehydrogenase (ubiquinone) 1 alpha subcomplex subunit 9 [K03953]
  NDUFA10 (106984576): NADH dehydrogenase (ubiquinone) 1 alpha subcomplex subunit 10 [K03954]
  NDUFAB1 (106970452): NADH dehydrogenase (ubiquinone) 1 alpha/beta subcomplex 1, acyl-carrier protein [K03955]
  NDUFA11 (106975443): NADH dehydrogenase (ubiquinone) 1 alpha subcomplex subunit 11 [K03956]
  NDUFB1 (106987907): NADH dehydrogenase (ubiquinone) 1 beta subcomplex subunit 1 [K03957]
  NDUFB2 (106970440): NADH dehydrogenase (ubiquinone) 1 beta subcomplex subunit 2 [K03958]
  NDUFB3 (106987992): NADH dehydrogenase (ubiquinone) 1 beta subcomplex subunit 3 [K03959]
  NDUFB4 (106975429): NADH dehydrogenase (ubiquinone) 1 beta subcomplex subunit 4 [K03960]
  NDUFB5 (106973888): NADH dehydrogenase (ubiquinone) 1 beta subcomplex subunit 5 [K03961]
  NDUFB6 (106976043): NADH dehydrogenase (ubiquinone) 1 beta subcomplex subunit 6 [K03962]
  NDUFB7 (113596581): NADH dehydrogenase (ubiquinone) 1 beta subcomplex subunit 7 [K03963]
  NDUFB8 (106966869): NADH dehydrogenase (ubiquinone) 1 beta subcomplex subunit 8 [K03964]
  NDUFB9 (106986567): NADH dehydrogenase (ubiquinone) 1 beta subcomplex subunit 9 [K03965]
  NDUFB10 (106982778): NADH dehydrogenase (ubiquinone) 1 beta subcomplex subunit 10 [K03966]
  NDUFC1 (106976195): NADH dehydrogenase (ubiquinone) 1 subunit C1 [K03967]
  NDUFC2 (106980810): NADH dehydrogenase (ubiquinone) 1 subunit C2 [K03968]
  ATF4 (106979942): cyclic AMP-dependent transcription factor ATF-4 [K04374]
  FOS (106974355): protein c-Fos [K04379]
  IL1A (106976018): interleukin 1 alpha [K04383]
  FASLG (106979842): tumor necrosis factor ligand superfamily member 6 [K04389]
  FAS (106980953): tumor necrosis factor receptor superfamily member 6 [K04390]
  RAC1 (106982604): ras-related C3 botulinum toxin substrate 1 isoform X2 [K04392]
  106972835: cell division control protein 42 homolog [K04393]
  CDC42 (106977652): cell division control protein 42 homolog isoform X1 [K04393]
  CASP7 (106974123): caspase-7 [K04397; EC 3.4.22.60]
  CASP8 (106987995): caspase-8 [K04398; EC 3.4.22.61]
  MAP3K11 (106971139): mitogen-activated protein kinase kinase kinase 11 [K04419; EC 2.7.11.25]
  MAP3K5 (106983673): mitogen-activated protein kinase kinase kinase 5 isoform X1 [K04426; EC 2.7.11.25]
  MAPK9 (106969894): mitogen-activated protein kinase 9 isoform X1 [K04440; EC 2.7.11.24]
  MAPK10 (106970668): mitogen-activated protein kinase 10 isoform X3 [K04440; EC 2.7.11.24]
  MAPK8 (106989581): mitogen-activated protein kinase 8 isoform X1 [K04440; EC 2.7.11.24]
  MAPK14 (106972759): mitogen-activated protein kinase 14 isoform X1 [K04441; EC 2.7.11.24]
  MAPK13 (106972806): mitogen-activated protein kinase 13 isoform X1 [K04441; EC 2.7.11.24]
  MAPK12 (106987636): mitogen-activated protein kinase 12 isoform X1 [K04441; EC 2.7.11.24]
  MAPK11 (106987637): mitogen-activated protein kinase 11 isoform X1 [K04441; EC 2.7.11.24]
  JUN (106974986): transcription factor AP-1 [K04448]
  DDIT3 (106975861): DNA damage-inducible transcript 3 protein [K04452]
  AKT3 (106975558): RAC-gamma serine/threonine-protein kinase isoform X2 [K04456; EC 2.7.11.1]
  AKT2 (106979622): RAC-beta serine/threonine-protein kinase isoform X1 [K04456; EC 2.7.11.1]
  AKT1 (106985046): RAC-alpha serine/threonine-protein kinase [K04456; EC 2.7.11.1]
  IL1B (106976013): interleukin 1 beta [K04519]
  INS (113595531): insulin [K04526]
  INSR (106979040): insulin receptor isoform X1 [K04527; EC 2.7.10.1]
  SOCS3 (113597026): suppressor of cytokine signaling 3 [K04696]
  BID (106968455): BH3 interacting domain death agonist [K04726]
  RELA (106971136): transcription factor p65 [K04735]
  IL6R (106987238): interleukin-6 receptor subunit alpha isoform X1 [K05055]
  LEPR (106980341): leptin receptor isoform X1 [K05062]
  IL6 (106982277): interleukin 6 [K05405]
  LEP (106988453): leptin isoform X1 [K05424]
  106968583: LOW QUALITY PROTEIN: E3 ubiquitin-protein ligase Itchy homolog [K05632; EC 2.3.2.26]
  ITCH (106989132): E3 ubiquitin-protein ligase Itchy homolog isoform X1 [K05632; EC 2.3.2.26]
  IRS2 (113601123): insulin receptor substrate 2 [K07187]
  SREBF1 (106981387): sterol regulatory element-binding protein 1 isoform X1 [K07197]
  PRKAA1 (106970910): 5'-AMP-activated protein kinase catalytic subunit alpha-1 isoform X3 [K07198; EC 2.7.11.31]
  PRKAA2 (106974988): 5'-AMP-activated protein kinase catalytic subunit alpha-2 isoform X1 [K07198; EC 2.7.11.31]
  PRKAB1 (106971697): 5'-AMP-activated protein kinase, regulatory beta subunit [K07199]
  PRKAB2 (106985832): 5'-AMP-activated protein kinase, regulatory beta subunit [K07199]
  PRKAG1 (106969288): 5'-AMP-activated protein kinase, regulatory gamma subunit [K07200]
  PRKAG2 (106969553): 5'-AMP-activated protein kinase, regulatory gamma subunit [K07200]
  PRKAG3 (106970101): 5'-AMP-activated protein kinase, regulatory gamma subunit [K07200]
  IKBKB (106990012): inhibitor of nuclear factor kappa-B kinase subunit beta isoform X1 [K07209; EC 2.7.11.10]
  PPARA (106967316): peroxisome proliferator-activated receptor alpha [K07294]
  ADIPOQ (106968005): adiponectin isoform X1 [K07296]
  ADIPOR2 (106965409): adiponectin receptor protein 2 [K07297]
  ADIPOR1 (106972550): adiponectin receptor protein 1 [K07297]
  106987509: cytochrome P450 2E1 [K07415; EC 1.14.14.-]
  RXRA (106988254): retinoic acid receptor RXR-alpha isoform X1 [K08524]
  PPARG (106977134): peroxisome proliferator-activated receptor gamma isoform X1 [K08530]
  NR1H3 (106978022): oxysterols receptor LXR-alpha isoform X1 [K08536]
  106973875: cytochrome c [K08738]
  106982840: cytochrome c [K08738]
  106986613: cytochrome c [K08738]
  128316364: cytochrome c [K08738]
  GSK3A (106987692): glycogen synthase kinase-3 alpha [K08822; EC 2.7.11.26]
  ERN1 (106978670): serine/threonine-protein kinase/endoribonuclease IRE1 isoform X1 [K08852; EC 2.7.11.1, 3.1.26.-]
  EIF2AK3 (106978143): eukaryotic translation initiation factor 2-alpha kinase 3 isoform X1 [K08860; EC 2.7.11.1]
  XBP1 (106985439): LOW QUALITY PROTEIN: X-box-binding protein 1 [K09027]
  CEBPA (106975747): CCAAT/enhancer binding protein (C/EBP), alpha [K09055]
  MLXIP (106967596): MLX-interacting protein [K09113]
  MLXIPL (106977494): carbohydrate-responsive element-binding protein isoform X1 [K09113]
  CXCL8 (106982166): interleukin 8 [K10030]
  NDUFB11 (106972661): NADH dehydrogenase (ubiquinone) 1 beta subcomplex subunit 11 [K11351]
  NDUFA13 (106969063): NADH dehydrogenase (ubiquinone) 1 alpha subcomplex subunit 13 [K11353]
  PKLR (106981518): pyruvate kinase PKLR isoform X1 [K12406; EC 2.7.1.40]
  TGFB1 (106987682): transforming growth factor beta-1 [K13375]
  IRS1 (106972296): insulin receptor substrate 1 [K16172]
  BCL2L11 (106976034): bcl-2-like protein 11 isoform X6 [K16341]

This pathway is Non-alcoholic fatty liver disease - Acinonyx jubatus (cheetah).
KEGG pathway aju04932
Class: Human Diseases > Endocrine and metabolic disease
